thio-molybdenum cofactor biosynthesis

Organism: Zea mays Tzi8
Source: MaizeGDB_E2P2_Tzi8 E2P2 pathway table (computationally predicted pathway/genome database)

Identifier: PWY-5963
Synonyms: molybdenum cofactor (sulfide) biosynthesis
Pathway class: Cofactor, Carrier, and Vitamin Biosynthesis
Linked pathways: MoO2-molybdopterin cofactor -> molybdenum cofactor biosynthesis
Evidence in the reference record: experimental
References: PMID 11553608

Summary (from the reference record of this pathway):
General Background The transition element molybdenum (Mo) has been long known as an essential micronutrient across the kingdoms of plants, animals, fungi and bacteria. However, molybdate itself is catalytically inactive and, with the exception of bacterial nitrogenase, needs to be activated through complexation by a special cofactor. This molybdenum cofactor (moco) consists of a unique tricyclic pterin compound (molybdopterin) containing a Mo-binding and -coordinating dithiolene group. Moco finally binds to diverse apoproteins and confers activity to the resulting holoproteins ubiquitously involved in essential redox reactions in the global C-, N-, and S-cycles [PMID 11848841] [PMID 16307306]. Although molybdenum enzymes are found in all organism kingdoms only four enzymes have been reported in plants so far [PMID 12147719]. However, the importance of those enzymes is highlighted by the fact that unavailability of Mo, hence failure to complement the apoproteins with moco is lethal for the organism. Moco enzymes in plants are subdivided into two classes, assimilatory nitrate reductase (NADH) [PMID 3393528] and sulfite oxidase [PMID 11598126] originating from the dioxo-form of moco and xanthine dehydrogenase [PMID 14726515] and aldehyde oxidase / indole-3-acetaldehyde oxidase / abscisic aldehyde oxidase [PMID 11050171] that require the addition of a terminal inorganic sulfur to the Mo center (sulfo-form of moco) for enzymatic activity. The chemical nature and biosynthesis of moco has been investigated in detail in bacteria, e.g. [PMID 7836363, 8514783, 8514782, 1587808, 14761975]. The group of R.R. Mendel (TU Braunschweig) has considerably contributed to the corresponding research in plants which results have been summarized in several excellent reviews [PMID 16669776, 16784786, 12147719, 16234918, 9421926]. About This Pathway Plant enzymes such as aldehyde oxidase (AO) and xanthine dehydrogenase (XDH) depend on the sulfo-form of molybdenum cofactor (moco). The so called maturation of moco involves the addition of sulfur to the Mo center catalyzed by the moco sulfurase (ABA3) [PMID 11553608, 15561708]. This enzyme again is a two-domain protein that generates an enzyme-bound persulfide intermediate (ABA3-NifS domain) whereas the C-terminal domain is probably involved in recognizing target enzymes and posttranslational activation of ABA3 [PMID 11553608]. However, whether the sulfuration of moco is carried out before or after the insertion into the apoenzyme remains to be investigated.

Reaction steps:
1. MoO2-molybdopterin cofactor + L-cysteine + a reduced two electron carrier => thio-molybdenum cofactor + L-alanine + H2O + an oxidized electron carrier (EC 2.8.1.9; RXN-8351)
   enzyme: molybdenum cofactor sulfurtransferase, encoded by Zm00042ab031370, Zm00042ab038290, Zm00042ab060130, Zm00042ab107580, Zm00042ab107590, Zm00042ab107600, Zm00042ab175100, Zm00042ab206730, Zm00042ab286990, Zm00042ab311290, Zm00042ab361340, Zm00042ab407800

Genes (12): Zm00042ab031370, Zm00042ab038290, Zm00042ab060130, Zm00042ab107580, Zm00042ab107590, Zm00042ab107600, Zm00042ab175100, Zm00042ab206730, Zm00042ab286990, Zm00042ab311290, Zm00042ab361340, Zm00042ab407800
